Sucrose metabolism in Bacillus gobiensis

Class: Glycan biosynthesis. Proteins placed by automatic annotation (unreviewed entries).

Other members. Genes: AM592_19935 (A0A0M4FJZ5)
